A KEGG organism pathway
Organism: Lutzomyia longipalpis (Eukaryotes > Animals > Insects > Diptera)
Derived from the reference map by orthology, which does not show that the pathway is active here.
Only part of this genome's gene assignments is listed here.

Reaction sequence 1 (genes listed for only part of it)
1) Ammonia => Carbamoyl phosphate. Reaction R00149.
2) Carbamoyl phosphate + L-Ornithine => L-Citrulline. Reaction R01398.
3) L-Citrulline + L-Aspartate => N-(L-Arginino)succinate. ATP + L-Citrulline + L-Aspartate <=> AMP + Diphosphate + N-(L-Arginino)succinate (R01954, EC 6.3.4.5). Catalysed by argininosuccinate synthase: Ass (129795881).
4) N-(L-Arginino)succinate => L-Arginine + Fumarate. N-(L-Arginino)succinate <=> Fumarate + L-Arginine (R01086, EC 4.3.2.1). Catalysed by argininosuccinate lyase: Argl (129791304).
5) L-Arginine => L-Ornithine + Urea. L-Arginine + H2O <=> L-Ornithine + Urea (R00551, EC 3.5.3.1). Catalysed by arginase: arg (129794925).

Further reactions
L-Glutamine => Carbamoyl phosphate. 2 ATP + L-Glutamine + HCO3- + H2O <=> 2 ADP + Orthophosphate + L-Glutamate + Carbamoyl phosphate (R00575, EC 6.3.5.5). Catalysed by carbamoyl-phosphate synthase / aspartate carbamoyltransferase / dihydroorotase: 129788546, rudimentary (129788551).
N-Acetylornithine => L-Ornithine. N-Acetylornithine + H2O <=> Acetate + L-Ornithine (R00669, EC 3.5.1.14). Catalysed by aminoacylase: 129788882, 129791062, 129791063, 129795358, 129796348.
L-Glutamate <=> Ammonia. L-Glutamate + NAD+ + H2O <=> 2-Oxoglutarate + Ammonia + NADH + H+ (R00243, EC 1.4.1.3). Catalysed by glutamate dehydrogenase (NAD(P)+): Gdh (129787396).
L-Glutamate <=> Ammonia. L-Glutamate + NADP+ + H2O <=> 2-Oxoglutarate + Ammonia + NADPH + H+ (R00248, EC 1.4.1.3). Catalysed by glutamate dehydrogenase (NAD(P)+): Gdh.
L-Arginine <=> L-Citrulline. 2 L-Arginine + 4 Oxygen + 3 NADPH + 3 H+ <=> 2 Nitric oxide + 2 L-Citrulline + 3 NADP+ + 4 H2O (R00557, EC 1.14.13.39). Catalysed by nitric-oxide synthase, brain: Nos (129788949).
L-Glutamine => Ammonia. L-Glutamine + H2O <=> L-Glutamate + Ammonia (R00256, EC 3.5.1.2, 6.3.5.5). Catalysed by glutaminase: GLS (129791843); carbamoyl-phosphate synthase / aspartate carbamoyltransferase / dihydroorotase: 129788546, rudimentary.
2-Oxoglutarate => L-Glutamate. L-Alanine + 2-Oxoglutarate <=> Pyruvate + L-Glutamate (R00258, EC 2.6.1.2). Catalysed by alanine transaminase: 129790239.
2-Oxoglutarate => L-Glutamate. L-Aspartate + 2-Oxoglutarate <=> Oxaloacetate + L-Glutamate (R00355, EC 2.6.1.1). Catalysed by aspartate aminotransferase, mitochondrial: 129789687.

The pathway described above: Arginine biosynthesis - Lutzomyia longipalpis
KEGG pathway lll00220
Class: Metabolism > Amino acid metabolism
